KBase model GCF_000214725.1: Glycerophospholipid metabolism
Organism: Methanobacterium paludis
36 reactions and 5 genes.
The model file names no subsystems; reactions are grouped by the subsystem or pathway that their identifiers have in BiGG, VMH, KEGG or MetaCyc, so a group may be only a fragment of its pathway.

1. CDP-diacylglycerol synthetase (n-C14:1), EC 2.7.7.41
   CTP + 1,2-ditetradec-7-enoyl-sn-glycerol 3-phosphate ⇌ PPi + H+ + CDP-1,2-ditetradec-7-enoylglycerol  (cytosol)
   Genes: MSWAN_RS03360

2. Phosphatidylglycerol synthase (n-C14:1), EC 2.7.8.5
   Glycerol-3-phosphate + CDP-1,2-ditetradec-7-enoylglycerol ⇌ CMP + Phosphatidylglycerophosphate ditetradec-7-enoyl  (cytosol)
   Genes: MSWAN_RS01270 and pgsA

3. Phosphatidylserine syntase (n-C14:1), EC 2.7.8.8
   L-Serine + CDP-1,2-ditetradec-7-enoylglycerol → CMP + 2 H+ + phosphatidylserine ditetradec-7-enoyl  (cytosol)
   Genes: MSWAN_RS01065

4. Phosphatidylserine decarboxylase (n-C14:1), EC 4.1.1.65
   2 H+ + phosphatidylserine ditetradec-7-enoyl ⇌ CO2 + phosphatidylethanolamine ditetradec-7-enoyl  (cytosol)
   Genes: MSWAN_RS01060

5. CDP-diacylglycerol synthetase (n-C18:0), EC 2.7.7.41
   CTP + 1,2-dioctadecanoyl-sn-glycerol 3-phosphate ⇌ PPi + H+ + CDP-1,2-dioctadecanoylglycerol  (cytosol)
   Genes: MSWAN_RS03360

6. Phosphatidylserine syntase (n-C18:0), EC 2.7.8.8
   L-Serine + CDP-1,2-dioctadecanoylglycerol → CMP + 2 H+ + phosphatidylserine dioctadecanoyl  (cytosol)
   Genes: MSWAN_RS01065

7. Phosphatidylserine decarboxylase (n-C18:0), EC 4.1.1.65
   2 H+ + phosphatidylserine dioctadecanoyl ⇌ CO2 + phosphatidylethanolamine dioctadecanoyl  (cytosol)
   Genes: MSWAN_RS01060

8. Phosphatidylglycerol synthase (n-C18:0), EC 2.7.8.5
   Glycerol-3-phosphate + CDP-1,2-dioctadecanoylglycerol ⇌ CMP + Phosphatidylglycerophosphate dioctadecanoyl  (cytosol)
   Genes: MSWAN_RS01270 and pgsA

9. CDP-diacylglycerol synthetase (n-C12:0), EC 2.7.7.41
   CTP + 1,2-didodecanoyl-sn-glycerol 3-phosphate ⇌ PPi + H+ + CDP-1,2-didodecanoylglycerol  (cytosol)
   Genes: MSWAN_RS03360

10. Phosphatidylserine syntase (n-C12:0), EC 2.7.8.8
   L-Serine + CDP-1,2-didodecanoylglycerol → CMP + 2 H+ + phosphatidylserine didodecanoyl  (cytosol)
   Genes: MSWAN_RS01065

11. Phosphatidylserine decarboxylase (n-C12:0), EC 4.1.1.65
   2 H+ + phosphatidylserine didodecanoyl ⇌ CO2 + phosphatidylethanolamine didodecanoyl  (cytosol)
   Genes: MSWAN_RS01060

12. Phosphatidylglycerol synthase (n-C12:0), EC 2.7.8.5
   Glycerol-3-phosphate + CDP-1,2-didodecanoylglycerol ⇌ CMP + Phosphatidylglycerophosphate didodecanoyl  (cytosol)
   Genes: MSWAN_RS01270 and pgsA

13. CDP-diacylglycerol synthetase (n-C16:1), EC 2.7.7.41
   CTP + 1,2-dihexadec-9-enoyl-sn-glycerol 3-phosphate ⇌ PPi + H+ + CDP-1,2-dihexadec-9-enoylglycerol  (cytosol)
   Genes: MSWAN_RS03360

14. Phosphatidylserine syntase (n-C16:1), EC 2.7.8.8
   L-Serine + CDP-1,2-dihexadec-9-enoylglycerol → CMP + 2 H+ + phosphatidylserine dihexadec-9-enoyl  (cytosol)
   Genes: MSWAN_RS01065

15. Phosphatidylserine decarboxylase (n-C16:1), EC 4.1.1.65
   2 H+ + phosphatidylserine dihexadec-9-enoyl ⇌ CO2 + phosphatidylethanolamine dihexadec-9enoyl  (cytosol)
   Genes: MSWAN_RS01060

16. Phosphatidylglycerol synthase (n-C16:1), EC 2.7.8.5
   Glycerol-3-phosphate + CDP-1,2-dihexadec-9-enoylglycerol ⇌ CMP + Phosphatidylglycerophosphate dihexadec-9-enoyl  (cytosol)
   Genes: MSWAN_RS01270 and pgsA

17. CDP-diacylglycerol synthetase (n-C18:1), EC 2.7.7.41
   CTP + 1,2-dioctadec-11-enoyl-sn-glycerol 3-phosphate ⇌ PPi + H+ + CDP-1,2-dioctadec-11-enoylglycerol  (cytosol)
   Genes: MSWAN_RS03360

18. Phosphatidylglycerol synthase (n-C18:1), EC 2.7.8.5
   Glycerol-3-phosphate + CDP-1,2-dioctadec-11-enoylglycerol ⇌ CMP + Phosphatidylglycerophosphate dioctadec-11-enoyl  (cytosol)
   Genes: MSWAN_RS01270 and pgsA

19. Phosphatidylserine syntase (n-C18:1), EC 2.7.8.8
   L-Serine + CDP-1,2-dioctadec-11-enoylglycerol → CMP + 2 H+ + phosphatidylserine dioctadec-11-enoyl  (cytosol)
   Genes: MSWAN_RS01065

20. Phosphatidylserine decarboxylase (n-C18:1), EC 4.1.1.65
   2 H+ + phosphatidylserine dioctadec-11-enoyl ⇌ CO2 + phosphatidylethanolamine dioctadec-11-enoyl  (cytosol)
   Genes: MSWAN_RS01060

21. CDP-diacylglycerol synthetase (n-C16:0), EC 2.7.7.41
   CTP + 1,2-dihexadecanoyl-sn-glycerol 3-phosphate ⇌ PPi + H+ + CDP-1,2-dihexadecanoylglycerol  (cytosol)
   Genes: MSWAN_RS03360

22. Phosphatidylglycerol synthase (n-C16:0), EC 2.7.8.5
   Glycerol-3-phosphate + CDP-1,2-dihexadecanoylglycerol ⇌ CMP + Phosphatidylglycerophosphate dihexadecanoyl  (cytosol)
   Genes: MSWAN_RS01270 and pgsA

23. Phosphatidylserine syntase (n-C16:0), EC 2.7.8.8
   L-Serine + CDP-1,2-dihexadecanoylglycerol → CMP + 2 H+ + phosphatidylserine dihexadecanoyl  (cytosol)
   Genes: MSWAN_RS01065

24. Phosphatidylserine decarboxylase (n-C16:0), EC 4.1.1.65
   2 H+ + phosphatidylserine dihexadecanoyl ⇌ CO2 + phosphatidylethanolamine dihexadecanoyl  (cytosol)
   Genes: MSWAN_RS01060

25. CDP-diacylglycerol synthetase (n-C14:0), EC 2.7.7.41
   CTP + 1,2-ditetradecanoyl-sn-glycerol 3-phosphate ⇌ PPi + H+ + CDP-1,2-ditetradecanoylglycerol  (cytosol)
   Genes: MSWAN_RS03360

26. Phosphatidylserine syntase (n-C14:0), EC 2.7.8.8
   L-Serine + CDP-1,2-ditetradecanoylglycerol → CMP + 2 H+ + phosphatidylserine ditetradecanoyl  (cytosol)
   Genes: MSWAN_RS01065

27. Phosphatidylserine decarboxylase (n-C14:0), EC 4.1.1.65
   2 H+ + phosphatidylserine ditetradecanoyl ⇌ CO2 + phosphatidylethanolamine ditetradecanoyl  (cytosol)
   Genes: MSWAN_RS01060

28. Phosphatidylglycerol synthase (n-C14:0), EC 2.7.8.5
   Glycerol-3-phosphate + CDP-1,2-ditetradecanoylglycerol ⇌ CMP + Phosphatidylglycerophosphate ditetradecanoyl  (cytosol)
   Genes: MSWAN_RS01270 and pgsA

29. sn-Glycerol-3-phosphate:NADP+ 2-oxidoreductase, EC 1.1.1.94
   NADPH + H+ + Glycerone-phosphate → NADP + Glycerol-3-phosphate  (cytosol)

30. Glycerophosphodiester phosphodiesterase (Glycerophosphoglycerol), EC 3.1.4.46
   H+ + Glycerol-3-phosphate + Glycerol → H2O + Glycerophosphoglycerol  (cytosol)

31. Lysophospholipase L1 (2-acylglycerophosphoglycerol, n-C18:0) (periplasm), EC 3.1.1.5
   H+ + ocdca + Glycerophosphoglycerol → H2O + 1-Acyl-sn-glycero-3-phosphoglycerol octadecanoyl  (cytosol)

32. Phospholipase A2 (phosphatidylglycerol, n-C18:0) (periplasm), EC 3.1.1.4
   H+ + ocdca + 1-Acyl-sn-glycero-3-phosphoglycerol octadecanoyl → H2O + Phosphatidylglycerol dioctadecanoyl  (cytosol)

33. sn-Glycero-3-phosphoethanolamine glycerophosphohydrolase, EC 3.1.4.2, 3.1.4.46
   H+ + Glycerol-3-phosphate + Aminoethanol → H2O + Glycerophosphoethanolamine  (cytosol)

34. Lysophospholipase L1 (2-acylglycerophosphoethanolamine, n-C18:1) (periplasm), EC 3.1.1.5
   H+ + Glycerophosphoethanolamine + octadecenoate → H2O + L-2-Lysophosphatidylethanolamine  (cytosol)

35. Phospholipase A2 (phosphatidylethanolamine, n-C18:0) (periplasm), EC 3.1.1.4
   3 H+ + ocdca + L-2-Lysophosphatidylethanolamine → H2O + phosphatidylethanolamine dioctadecanoyl  (cytosol)

36. Lysophospholipase L1 (2-acylglycerophosphoethanolamine, n-C18:0) (periplasm), EC 3.1.1.5
   H2O + H+ + L-2-Lysophosphatidylethanolamine → Glycerophosphoethanolamine + ocdca  (cytosol)